Agmatine biosynthesis in Candidatus Thiothrix singaporensis

Class: Amine and polyamine biosynthesis. Proteins placed by automatic annotation (unreviewed entries).

Sub-pathway: agmatine from L-arginine
Step 1 of 1: arginine decarboxylase (EC 4.1.1.19). Genes: speA (HZT40_03550, A0A7L6AY57)
  L-arginine + H(+) = agmatine + CO2 [RHEA:17641]
